MapMan bin: Amino acid metabolism > biosynthesis > aspartate family > aspartate-derived amino acids > methionine > salvage pathway > methylthioribose-1-phosphate isomerase (MTI)
Species: Selaginella moellendorffii
Database: MapMan bin assignment (PLAZA 5.0)
Identifier: 4.1.2.2.6.4.3
Parent bin: Amino acid metabolism > biosynthesis > aspartate family > aspartate-derived amino acids > methionine > salvage pathway

Genes assigned to this bin (1):
- SMO340G0231
